Organism: Synechococcus elongatus PCC 7942
Source: SynelCyc 26.5
This pathway was predicted computationally in this organism.

Reaction steps:
1. glycerone phosphate + D-glyceraldehyde 3-phosphate <=> fructose 1,6-bisphosphate (EC 4.1.2.13)
   enzyme: fructose-bisphosphate aldolase, encoded by cbbA (SYNPCC7942_1443)
   follows step 9
2. fructose 1,6-bisphosphate + H2O => β-D-fructofuranose 6-phosphate + phosphate (EC 3.1.3.11)
   enzyme: fructose-1,6-bisphosphatase, encoded by fbpI (SYNPCC7942_0505); inhibited by AMP; Km fructose 1,6-bisphosphate 52 µM; evidence: experimental, PMID 8837735, 11223530
   enzyme: fructose-1,6-bisphosphatase, encoded by fbp (SYNPCC7942_2335); Km fructose 1,6-bisphosphate 25 µM; evidence: experimental, PMID 8837735
3. β-D-fructofuranose 6-phosphate + D-glyceraldehyde 3-phosphate <=> D-erythrose 4-phosphate + D-xylulose 5-phosphate (EC 2.2.1.1)
   enzyme: transketolase, encoded by tktA (SYNPCC7942_0538)
4. D-xylulose 5-phosphate <=> D-ribulose 5-phosphate (EC 5.1.3.1)
   enzyme: ribulose-phosphate 3-epimerase, encoded by cbbE (SYNPCC7942_0604)
   follows step 12
5. D-ribulose 5-phosphate + ATP => H+ + D-ribulose-1,5-bisphosphate + ADP (EC 2.7.1.19)
   enzyme: phosphoribulokinase, encoded by prk (SYNPCC7942_0977); inhibited by 5,5'-dithio-bis-2-nitrobenzoate; evidence: experimental, PMID 12668773
   follows step 13
6. D-ribulose-1,5-bisphosphate + CO2 + H2O => 2 3-phospho-D-glycerate + 2 H+ (EC 4.1.1.39)
   enzyme: ribulose-bisphosphate carboxylase, encoded by cbbS (SYNPCC7942_1427) + cbbL (SYNPCC7942_1426); evidence: experimental
7. 3-phospho-D-glycerate + ATP <=> 1,3-bisphospho-D-glycerate + ADP (EC 2.7.2.3)
   enzyme: Phosphoglycerate kinase, encoded by pgk (SYNPCC7942_1116); located in cytosol
8. H+ + NADPH + 1,3-bisphospho-D-glycerate => phosphate + NADP+ + D-glyceraldehyde 3-phosphate (EC 1.2.1.13)
   enzyme: NADP-dependent glyceraldehyde-3-phosphate dehydrogenase, encoded by gap2 (SYNPCC7942_1742); Km NADPH 62 µM; evidence: experimental, PMID 8687418
9. D-glyceraldehyde 3-phosphate <=> glycerone phosphate (EC 5.3.1.1)
   enzyme: triosephosphate isomerase, encoded by tpiA (SYNPCC7942_1261); located in cytosol
10. glycerone phosphate + D-erythrose 4-phosphate => D-sedoheptulose-1,7-bisphosphate (EC 4.1.2)
   enzyme: sedoheptulose bisphosphate aldolase, encoded by cbbA (SYNPCC7942_1443); evidence: computational, PMID 15189570
11. H2O + D-sedoheptulose-1,7-bisphosphate => D-sedoheptulose 7-phosphate + phosphate (EC 3.1.3.37)
   enzyme: sedoheptulose bisphosphatase, encoded by fbpI (SYNPCC7942_0505); inhibited by AMP; evidence: experimental, PMID 8837735, 11223530
12. D-sedoheptulose 7-phosphate + D-glyceraldehyde 3-phosphate <=> D-ribose 5-phosphate + D-xylulose 5-phosphate (EC 2.2.1.1)
   enzyme: transketolase, encoded by tktA (SYNPCC7942_0538)
13. D-ribose 5-phosphate <=> D-ribulose 5-phosphate (EC 5.3.1.6)
   enzyme: ribose 5-phosphate isomerase, encoded by rpiA (SYNPCC7942_0584)

Genes (12): cbbA, fbpI, fbp, tktA, cbbE, prk, cbbS, cbbL, pgk, gap2, tpiA, rpiA

The pathway described above is: Calvin-Benson-Bassham cycle

Identifier: CALVIN-PWY
Synonyms: photosynthetic dark reactions; photosynthetic CO2 fixation; reductive pentose phosphate pathway; Calvin cycle; photosynthesis - dark reaction; carbon fixation; Calvin-Benson cycle
Pathway class: Autotrophic CO2 Fixation; Sugar Biosynthesis; Photosynthesis
Part of: oxygenic photosynthesis
Linked pathways: β-D-fructofuranose 6-phosphate -> Biosynthesis
Evidence: computational
